ABC transporters - Afipia carboxydohydrogena
KEGG pathway pcax02010
Organism: Afipia carboxydohydrogena (Prokaryotes > Bacteria > Alphaproteobacteria > Afipia)
Projected from a reference pathway through KEGG orthologs, so not all of it need apply to this organism.
Class: Environmental Information Processing > Membrane transport

## Interactions and regulation (reference wiring, genes placed by orthology)
- Sulfate/Thiosulfate is linked to the complex of AFIC_000619 [cysA] + cysW + cysT (relation type not given).
- Orthophosphate is linked to the complex of pstB + pstA + pstC + pstS (relation type not given).
- Nitrate/Nitrite/Cyanate is linked to the complex of AFIC_001708 [nrtC] + ntrB + AFIC_001706 [nrtA] (relation type not given).
- Orthophosphoric monoester is linked to the complex of phnC + phnE + AFIC_002513 [phnD] (relation type not given).
- Alkanesulfonate is linked to the complex of AFIC_000350 [ssuB]/AFIC_002285 [ssuB]/AFIC_002498 [ssuB] + AFIC_000349 [ssuC]/AFIC_002284 [ssuC]/AFIC_002497 [ssuC] + AFIC_000348 [ssuA] group (AFIC_000348 [ssuA], AFIC_000737 [ssuA], AFIC_000926 [ssuA], AFIC_002502 [ssuA], AFIC_002503 [ssuA], AFIC_002874 [ssuA]) (relation type not given).
- Fe3+ is linked to the complex of AFIC_001730 [afuC] + AFIC_001729 [afuB] + AFIC_001728 [afuA] (relation type not given).
- Molybdate is linked to the complex of modC + modB + modA/AFIC_000711 [modA] (relation type not given).
- L-Amino acid is linked to the complex of AFIC_001772 [aapP] + AFIC_001773 [aapM] + AFIC_001774 [aapQ] + AFIC_001775 [aapJ]/AFIC_002999 [aapJ] (relation type not given).
- Lipoprotein is linked to the complex of AFIC_001576 [lolD] + AFIC_001575 [lolC_E_F] (relation type not given).
- Putrescine is linked to the complex of AFIC_000856 [potI] + AFIC_000854 [potG] + AFIC_001982 [potF] + AFIC_000855 [potH] (relation type not given).
- Lipopolysaccharide is linked to the complex of lptB + lptG + lptF (relation type not given).
- Heme is linked to the complex of ccmA + ccmB + AFIC_003081 [ccmC] (relation type not given).
- L-Valine/L-Leucine/L-Isoleucine is linked to the complex of AFIC_000709 [livF] group (AFIC_000709 [livF], AFIC_001216 [livF], AFIC_001936 [livF], AFIC_002026 [livF], AFIC_002320 [livF], AFIC_002664 [livF], AFIC_002672 [livF]) + AFIC_000708 [livG] group (AFIC_000708 [livG], AFIC_001217 [livG], AFIC_001937 [livG], AFIC_002027 [livG], AFIC_002321 [livG], AFIC_002665 [livG], AFIC_002673 [livG]) + livM group (livM, AFIC_001934 [livM], AFIC_002028 [livM], AFIC_002322 [livM], AFIC_002666 [livM], AFIC_002674 [livM]) + AFIC_000707 [livH] group (AFIC_000707 [livH], AFIC_001219 [livH], AFIC_001935 [livH], AFIC_002029 [livH], AFIC_002323 [livH], AFIC_002667 [livH], AFIC_002675 [livH]) + AFIC_000706 [livK] group (AFIC_000706 [livK], AFIC_001056 [livK], AFIC_001214 [livK], AFIC_001958 [livK], AFIC_002030 [livK], AFIC_002324 [livK], AFIC_002668 [livK], AFIC_002676 [livK]) (relation type not given).
- Phospholipid is linked to the complex of AFIC_001091 [mlaF] + AFIC_001090 [mlaE] + AFIC_001092 [mlaD] (relation type not given).

## Genes
- AFIC_000616: sulfate ABC transporter substrate-binding protein [K23163]
- cysT (AFIC_000617): sulfate ABC transporter permease subunit CysT [K02046]
- cysW (AFIC_000618): sulfate ABC transporter permease subunit CysW [K02047]
- AFIC_000619: sulfate ABC transporter ATP-binding protein [K02045; EC 7.3.2.3]
- AFIC_001706: ABC transporter substrate-binding protein [K15576]
- ntrB (AFIC_001707): nitrate ABC transporter permease [K15577]
- AFIC_001708: ABC transporter ATP-binding protein [K15578; EC 7.3.2.4]
- AFIC_000348: aliphatic sulfonate ABC transporter substrate-binding protein [K15553]
- AFIC_000737: ABC transporter substrate-binding protein [K15553]
- AFIC_000926: ABC transporter substrate-binding protein [K15553]
- AFIC_002502: ABC transporter substrate-binding protein [K15553]
- AFIC_002503: ABC transporter substrate-binding protein [K15553]
- AFIC_002874: ABC transporter substrate-binding protein [K15553]
- AFIC_000349: ABC transporter permease [K15554]
- AFIC_002284: ABC transporter permease [K15554]
- AFIC_002497: ABC transporter permease [K15554]
- AFIC_000350: ABC transporter ATP-binding protein [K15555; EC 7.6.2.14]
- AFIC_002285: ABC transporter ATP-binding protein [K15555; EC 7.6.2.14]
- AFIC_002498: ABC transporter ATP-binding protein [K15555; EC 7.6.2.14]
- modA (AFIC_000505): molybdate ABC transporter substrate-binding protein [K02020]
- AFIC_000711: substrate-binding domain-containing protein [K02020]
- modB (AFIC_000504): molybdate ABC transporter permease subunit [K02018]
- modC (AFIC_000503): molybdenum ABC transporter ATP-binding protein [K02017; EC 7.3.2.5]
- AFIC_001728: extracellular solute-binding protein [K02012]
- AFIC_001729: iron ABC transporter permease [K02011]
- AFIC_001730: ABC transporter ATP-binding protein [K02010; EC 7.2.2.7]
- AFIC_001982: polyamine ABC transporter substrate-binding protein [K11073]
- AFIC_000856: ABC transporter permease [K11074]
- AFIC_000855: ABC transporter permease [K11075]
- AFIC_000854: ABC transporter ATP-binding protein [K11076; EC 7.6.2.16]
- AFIC_001092: MlaD family protein [K02067]
- AFIC_001090: MlaE family lipid ABC transporter permease subunit [K02066]
- AFIC_001091: ABC transporter ATP-binding protein [K02065]
- pstS (AFIC_002989): phosphate ABC transporter substrate-binding protein PstS [K02040]
- pstS (AFIC_003108): phosphate ABC transporter substrate-binding protein PstS [K02040]
- pstC (AFIC_002988): phosphate ABC transporter permease subunit PstC [K02037]
- pstC (AFIC_003107): phosphate ABC transporter permease subunit PstC [K02037]
- pstA (AFIC_002987): phosphate ABC transporter permease PstA [K02038]
- pstA (AFIC_003106): phosphate ABC transporter permease PstA [K02038]
- pstB (AFIC_002986): phosphate ABC transporter ATP-binding protein PstB [K02036; EC 7.3.2.1]
- pstB (AFIC_003105): phosphate ABC transporter ATP-binding protein PstB [K02036; EC 7.3.2.1]
- AFIC_002513: phosphate/phosphite/phosphonate ABC transporter substrate-binding protein [K02044]
- phnE (AFIC_002512): phosphonate ABC transporter, permease protein PhnE [K02042]
- phnC (AFIC_002511): phosphonate ABC transporter ATP-binding protein [K02041; EC 7.3.2.2]
- AFIC_001775: amino acid ABC transporter substrate-binding protein [K09969]
- AFIC_002999: amino acid ABC transporter substrate-binding protein [K09969]
- AFIC_001774: ABC transporter permease subunit [K09970]
- AFIC_001773: amino acid ABC transporter permease [K09971]
- AFIC_001772: amino acid ABC transporter ATP-binding protein [K09972; EC 7.4.2.1]
- AFIC_000706: substrate-binding protein [K01999]
- AFIC_001056: ABC transporter substrate-binding protein [K01999]
- AFIC_001214: branched-chain amino acid ABC transporter substrate-binding protein [K01999]
- AFIC_001958: ABC transporter substrate-binding protein [K01999]
- AFIC_002030: amino acid ABC transporter substrate-binding protein [K01999]
- AFIC_002324: ABC transporter substrate-binding protein [K01999]
- AFIC_002668: ABC transporter substrate-binding protein [K01999]
- AFIC_002676: ABC transporter substrate-binding protein [K01999]
- AFIC_000707: branched-chain amino acid ABC transporter permease [K01997]
- AFIC_001219: branched-chain amino acid ABC transporter permease [K01997]
- AFIC_001935: branched-chain amino acid ABC transporter permease [K01997]
- AFIC_002029: branched-chain amino acid ABC transporter permease [K01997]
- AFIC_002323: branched-chain amino acid ABC transporter permease [K01997]
- AFIC_002667: branched-chain amino acid ABC transporter permease [K01997]
- AFIC_002675: branched-chain amino acid ABC transporter permease [K01997]
- AFIC_000708: branched-chain amino acid ABC transporter ATP-binding protein/permease [K01995]
- livM (AFIC_001218): high-affinity branched-chain amino acid ABC transporter permease LivM [K01998]
- AFIC_001934: branched-chain amino acid ABC transporter permease [K01998]
- AFIC_002028: branched-chain amino acid ABC transporter permease [K01998]
- AFIC_002322: branched-chain amino acid ABC transporter permease [K01998]
- AFIC_002666: branched-chain amino acid ABC transporter permease [K01998]
- AFIC_002674: branched-chain amino acid ABC transporter permease [K01998]
- AFIC_001217: ABC transporter ATP-binding protein [K01995]
- AFIC_001937: ABC transporter ATP-binding protein [K01995]
- AFIC_002027: ABC transporter ATP-binding protein [K01995]
- AFIC_002321: ABC transporter ATP-binding protein [K01995]
- AFIC_002665: ABC transporter ATP-binding protein [K01995]
- AFIC_002673: ABC transporter ATP-binding protein [K01995]
- AFIC_000709: ABC transporter ATP-binding protein [K01996]
- AFIC_001216: ABC transporter ATP-binding protein [K01996]
- AFIC_001936: ABC transporter ATP-binding protein [K01996]
- AFIC_002026: ABC transporter ATP-binding protein [K01996]
- AFIC_002320: ABC transporter ATP-binding protein [K01996]
- AFIC_002664: ABC transporter ATP-binding protein [K01996]
- AFIC_002672: ABC transporter ATP-binding protein [K01996]
- AFIC_000577: extracellular solute-binding protein [K13893]
- AFIC_000578: extracellular solute-binding protein [K13893]
- AFIC_000579: microcin C ABC transporter permease YejB [K13894]
- AFIC_000580: ABC transporter permease [K13895]
- AFIC_000581: ABC transporter ATP-binding protein [K13896]
- AFIC_001575: lipoprotein-releasing ABC transporter permease subunit [K09808]
- AFIC_001576: ABC transporter ATP-binding protein [K09810; EC 7.6.2.-]
- ccmD (AFIC_003082): heme exporter protein CcmD [K02196]
- AFIC_003081: heme ABC transporter permease [K02195]
- ccmB (AFIC_003080): heme exporter protein CcmB [K02194]
- ccmA (AFIC_003079): heme ABC exporter ATP-binding protein CcmA [K02193; EC 7.6.2.5]
- lptF (AFIC_001512): LPS export ABC transporter permease LptF [K07091]
- lptG (AFIC_001899): LPS export ABC transporter permease LptG [K11720]
- lptB (AFIC_000076): LPS export ABC transporter ATP-binding protein [K06861; EC 7.5.2.5]
- AFIC_000684: ABC transporter permease [K09811]
- ftsE (AFIC_000683): cell division ATP-binding protein FtsE [K09812]
- AFIC_001068: ABC transporter ATP-binding protein/permease [K11085; EC 7.5.2.6]
- AFIC_003136: ABC transporter ATP-binding protein/permease [K11085; EC 7.5.2.6]
- AFIC_001992: ABC transporter ATP-binding protein/permease [K24821]
- AFIC_001792: type I secretion system permease/ATPase [K12541]
